# Riboflavin metabolism - Phytohabitans suffuscus
KEGG pathway psuu00740
Organism: Phytohabitans suffuscus (Prokaryotes > Bacteria > Actinomycetota > Phytohabitans)
The steps and any description are KEGG's general ones. This genome's genes are matched to them by orthology.
Class: Metabolism > Metabolism of cofactors and vitamins

Riboflavin biosynthesis, plants and bacteria, GTP => riboflavin/FMN/FAD (module M00125, complete in this genome)
Step 1: GTP => 2,5-Diamino-6-(5-phospho-D-ribosylamino)pyrimidin-4(3H)-one. GTP + 4 H2O <=> Formate + 2,5-Diamino-6-(5-phospho-D-ribosylamino)pyrimidin-4(3H)-one + 2 Orthophosphate (R00425, EC 3.5.4.25). Catalysed by 3,4-dihydroxy 2-butanone 4-phosphate synthase / GTP cyclohydrolase II: Psuf_064080.
Step 2: 2,5-Diamino-6-(5-phospho-D-ribosylamino)pyrimidin-4(3H)-one => 5-Amino-6-(5'-phosphoribosylamino)uracil. 2,5-Diamino-6-(5-phospho-D-ribosylamino)pyrimidin-4(3H)-one + H2O <=> 5-Amino-6-(5'-phosphoribosylamino)uracil + Ammonia (R03459, EC 3.5.4.26). Catalysed by diaminohydroxyphosphoribosylaminopyrimidine deaminase / 5-amino-6-(5-phosphoribosylamino)uracil reductase: Psuf_043050.
Step 3: 5-Amino-6-(5'-phosphoribosylamino)uracil => 5-Amino-6-(5'-phospho-D-ribitylamino)uracil. 5-Amino-6-(5'-phospho-D-ribitylamino)uracil + NADP+ <=> 5-Amino-6-(5'-phosphoribosylamino)uracil + NADPH + H+ (R03458, EC 1.1.1.193). Catalysed by diaminohydroxyphosphoribosylaminopyrimidine deaminase / 5-amino-6-(5-phosphoribosylamino)uracil reductase: Psuf_043050.
Step 4: 5-Amino-6-(5'-phospho-D-ribitylamino)uracil => 5-Amino-6-(1-D-ribitylamino)uracil. 5-Amino-6-(5'-phospho-D-ribitylamino)uracil + H2O <=> 5-Amino-6-(1-D-ribitylamino)uracil + Orthophosphate (R07280, EC 3.1.3.104). Catalysed by FMN hydrolase / 5-amino-6-(5-phospho-D-ribitylamino)uracil phosphatase: Psuf_029010.
Step 5: New starting compound: D-Ribulose 5-phosphate => L-3,4-Dihydroxybutan-2-one 4-phosphate. D-Ribulose 5-phosphate <=> L-3,4-Dihydroxybutan-2-one 4-phosphate + Formate (R07281, EC 4.1.99.12). Catalysed by 3,4-dihydroxy 2-butanone 4-phosphate synthase: Psuf_064070; 3,4-dihydroxy 2-butanone 4-phosphate synthase / GTP cyclohydrolase II: Psuf_064080.
Step 6: 5-Amino-6-(1-D-ribitylamino)uracil + L-3,4-Dihydroxybutan-2-one 4-phosphate => 6,7-Dimethyl-8-(D-ribityl)lumazine. 5-Amino-6-(1-D-ribitylamino)uracil + L-3,4-Dihydroxybutan-2-one 4-phosphate <=> 6,7-Dimethyl-8-(D-ribityl)lumazine + 2 H2O + Orthophosphate (R04457, EC 2.5.1.78). Catalysed by 6,7-dimethyl-8-ribityllumazine synthase: ribE_2 (Psuf_064090).
Step 7: 6,7-Dimethyl-8-(D-ribityl)lumazine => Riboflavin. 2 6,7-Dimethyl-8-(D-ribityl)lumazine <=> Riboflavin + 5-Amino-6-(1-D-ribitylamino)uracil (R00066, EC 2.5.1.9). Catalysed by riboflavin synthase: ribE_1 (Psuf_064060).
Step 8: Riboflavin => FMN. ATP + Riboflavin <=> ADP + FMN (R00549, EC 2.7.1.26). Catalysed by riboflavin kinase / FMN adenylyltransferase: Psuf_050170.
Step 9: FMN => FAD. ATP + FMN <=> Diphosphate + FAD (R00161, EC 2.7.7.2). Catalysed by riboflavin kinase / FMN adenylyltransferase: Psuf_050170.

Further reactions
* FMN => Riboflavin. FMN + H2O <=> Riboflavin + Orthophosphate (R00548, EC 3.1.3.102). Catalysed by FMN hydrolase / 5-amino-6-(5-phospho-D-ribitylamino)uracil phosphatase: Psuf_029010.
* Reduced FMN => Dimethylbenzimidazole. Reduced FMN + Oxygen <=> Dimethylbenzimidazole + D-Erythrose 4-phosphate + H2O (R09083, EC 1.13.11.79). Catalysed by 5,6-dimethylbenzimidazole synthase: Psuf_061640.
* Dimethylallyl phosphate + Reduced FMN => Prenylated FMNH2. Dimethylallyl phosphate + Reduced FMN <=> Prenylated FMNH2 + Orthophosphate (R11225, EC 2.5.1.129). Catalysed by flavin prenyltransferase: ubiX (Psuf_036230).
* FMN => Reduced FMN. Reduced FMN + NADP+ <=> FMN + NADPH + H+ (R05706, EC 1.5.1.38). Catalysed by FMN reductase: Psuf_056630, Psuf_089720, Psuf_010550.
* Dimethylallyl diphosphate => Dimethylallyl phosphate. Dimethylallyl diphosphate + H2O <=> Dimethylallyl phosphate + Orthophosphate (R12896, EC 3.6.1.-). Catalysed by ADP-ribose diphosphatase: Psuf_024060.

Modules complete in this genome
* Riboflavin biosynthesis, plants and bacteria, GTP => riboflavin/FMN/FAD (M00125)
